# Acylcarnitine (2Z)-5-Hydroxydec-2-enedioylcarnitine (SMP0123884, PW125340)

Organism: Homo sapiens
Category: Metabolite Pathway / Metabolic

## Summary
(2Z)-5-Hydroxydec-2-enedioylcarnitine is an acylcarnitine. The general role of acylcarnitines is to transport acyl-groups, organic acids and fatty acids, from the cytoplasm into the mitochondria so that they can be broken down to produce energy. As part of this process, (2Z)-5-hydroxydec-2-enedioic acid is first transported into the cell via the long-chain fatty acid transport protein 1 (FATP1). Once inside the cell it undergoes a reaction to form an acyl-CoA derivative called (2Z)-5-hydroxydec-2-enedioyl-CoA. This reaction is facilitated by the long-chain fatty-acid CoA ligase 1 protein, which adds a CoA moiety to appropriate acyl groups. Many acyl-CoA groups will then further react with other zwitterionic compounds such as carnitine (to form acylcarnitines) and amino acids (to form acyl amides). The carnitine needed to form acylcarnitines inside the cell is transported into the cell by the organic cation/carnitine transporter 2. In forming an acylcarnitine derivative, (2Z)-5-hydroxydec-2-enedioyl-CoA reacts with L-carnitine to form (2Z)-5-hydroxydec-2-enedioylcarnitine. This reaction is catalyzed by carnitine O-palmitoyltransferase. This enzyme resides in the mitochondrial outer membrane. While this reaction takes place, the (2Z)-5-hydroxydec-2-enedioylcarnitine is moved into the mitochondrial intermembrane space. Following the reaction, the newly synthesized acylcarnitine is transported into the mitochondrial matrix by a mitochondrial carnitine/acylcarnitine carrier protein found in the mitochondrial inner membrane. Once in the matrix, (2Z)-5-hydroxydec-2-enedioylcarnitine can react with the carnitine O-palmitoyltransferase 2 enzyme found in the mitochondrial inner membrane to once again form (2Z)-5-hydroxydec-2-enedioyl-CoA and L-carnitine. (2Z)-5-Hydroxydec-2-enedioyl-CoA then enters into the mitochondrial beta-oxidation pathway to form aceytl-CoA. Acetyl-CoA can go on to enter the TCA cycle, or it can react with L-carnitine to form L-acetylcarnitine in a reaction catalyzed by Carnitine O-acetyltransferase. This reaction can occur in both directions, and L-acetylcarnitine and CoA can react to form acetyl-CoA and L-carnitine in certain circumstances. Finally, acetyl-CoA in the cytosol can be catalyzed by acetyl-CoA carboxylase 1 to form malonyl-CoA, which inhibits the action of carnitine O-palmitoyltransferase 1, thereby preventing (2Z)-5-hydroxydec-2-enedioylcarnitine from forming and thereby preventing it from being transported into the mitochondria.

## Reactions among these elements
1. Malonyl-CoA => Acetyl-CoA + Carbon dioxide; enzyme: Malonyl-CoA decarboxylase, mitochondrial (MLYCD)
2. Acetyl-CoA + L-Carnitine <=> L-Acetylcarnitine + Coenzyme A; enzyme: Carnitine O-acetyltransferase (CRAT)
3. L-Acetylcarnitine + L-Carnitine => Acetyl-CoA + Coenzyme A; enzyme: Carnitine O-acetyltransferase (CRAT)
4. Acetyl-CoA => Malonyl-CoA; enzyme: Acetyl-CoA carboxylase 1 (ACACA)

## Proteins
Carnitine O-palmitoyltransferase 1, liver isoform (CPT1A, P50416); Long-chain fatty acid transport protein 1 (SLC27A1, Q6PCB7); Mitochondrial carnitine/acylcarnitine carrier protein (SLC25A20, O43772); Long-chain-fatty-acid--CoA ligase 1 (ACSL1, P33121); Acetyl-CoA carboxylase 1 (ACACA, Q13085); Malonyl-CoA decarboxylase, mitochondrial (MLYCD, O95822); Carnitine O-palmitoyltransferase 2, mitochondrial (CPT2, P23786); Carnitine O-acetyltransferase (CRAT, P43155); Transporter

## Genes in the diagram
SLC22A5

## Compounds and other labels in the diagram
Acetyl-CoA; Adenosine monophosphate; Adenosine triphosphate; Biotin; Carbon dioxide; Coenzyme A; Fatty Acids; L-Acetylcarnitine; L-Carnitine; Magnesium; Malonyl-CoA; Manganese; Pyrophosphate

## References
PMID 1607358, PMID 8584017, PMID 14702039, PMID 12189492, PMID 7892212